Hippo signaling pathway - multiple species - Cardiocondyla obscurior
KEGG pathway cobs04392
Organism: Cardiocondyla obscurior (Eukaryotes > Animals > Insects > Hymenoptera)
Projected from a reference pathway through KEGG orthologs, so not all of it need apply to this organism.
Only part of this genome's gene assignments is listed here.
Class: Environmental Information Processing > Signal transduction

Interactions and regulation (reference wiring, genes placed by orthology):
  Ds indirectly activates the complex of Kibra + Mer.
  Ft indirectly activates the complex of Kibra + Mer.
  Kibra indirectly activates 139110754 [SAV1].
  Jub inhibits 139110754 [SAV1] and Wts.
  Wts inhibits Yki by phosphorylation.
  Yki binds Scalloped.
  Ds indirectly activates the complex of Kibra + Mer + 139106823 [EX].
  Ft indirectly activates the complex of Kibra + Mer + 139106823 [EX].
  Kibra indirectly activates 139110754 [SAV1].
  Wts inhibits Yki.

Genes:
  Mats (139101606): MOB kinase activator 1 [K06685]
  Wts (139107454): serine/threonine-protein kinase LATS1/2 [K08791; EC 2.7.11.1]
  Scalloped (139106923): transcriptional enhancer factor [K09448]
  Rassf (139106085): Ras association domain-containing protein 2/4 [K09851]
  Ds (139111357): protocadherin-16/23 [K16507]
  Ft (139113077): protocadherin Fat 4 [K16669]
  Jub (139104541): LIM domain-containing protein [K16682]
  139106823: protein expanded [K16683]
  Mer (139112391): merlin [K16684]
  Kibra (139105635): protein KIBRA [K16685]
  139110754: scaffold protein salvador [K16686]
  Yki (139110962): transcriptional coactivator YAP1 [K16687]
